Oryzalide A biosynthesis

Organism: Juglans regia
Source: Plant Reactome R-JRE-9610720; GO: diterpene phytoalexin biosynthetic process (GO:0051502)

Inferred computationally, by protein orthology, from the curated rice pathway; names of forms and residue numbers follow that pathway's proteins.

Parent pathway: Secondary metabolism

Steps:

Step 1: ent-isokaurene biosynthesis
Reaction: ent-copalyl diphosphate => diphosphate + ent-isokaurene
Takes place in: plastid stroma
Catalyst: Homologues of ent-isokaurene synthase, ent-isokaurene synthase activity
Where:
  ent-copalyl diphosphate = 5beta,9alpha,10alpha-labda-8(20),13-dien-15-yl diphosphate
  Homologues of ent-isokaurene synthase = any of Jr02_07600, Jr02_07610, LOC108998981

Members (3): Jr02_07600, Jr02_07610, LOC108998981